A KEGG organism pathway
Organism: Staphylococcus cohnii (Prokaryotes > Bacteria > Bacilli > Staphylococcus)
The steps and any description are KEGG's general ones. This genome's genes are matched to them by orthology.
Only part of this genome's gene assignments is listed here.

## Genes
- BZ166_08340: serine hydroxymethyltransferase [K00600; EC 2.1.2.1]
- BZ166_10625: 5-formyltetrahydrofolate cyclo-ligase [K01934; EC 6.3.3.2]

This pathway is Folate transport and metabolism - Staphylococcus cohnii.
KEGG pathway scoh04981
Class: Organismal Systems > Digestive system
